MapMan bin: Protein homeostasis > ubiquitin-proteasome system > N-degron pathways > Arg/N-degron pathway > N-terminal modification > arginyl-tRNA-protein transferase (ATE)
Species: Saccharum spontaneum
Database: MapMan bin assignment (PLAZA 5.0)
Identifier: 19.2.1.2.1.2
Parent bin: Protein homeostasis > ubiquitin-proteasome system > N-degron pathways > Arg/N-degron pathway > N-terminal modification

Genes assigned to this bin (3):
- Sspon.07G0006840-3C
- Sspon.07G0006840-2B
- Sspon.07G0006840-1A
